Pathway: Exopolysaccharide biosynthesis - Microbacterium oryzae
KEGG pathway moj00543
Organism: Microbacterium oryzae (Prokaryotes > Bacteria > Actinomycetota > Microbacterium)
Genes are placed on KEGG's reference pathway by orthology. The organism may not use every step.
Class: Metabolism > Glycan biosynthesis and metabolism

[Genes]
- D7D94_06620: undecaprenyl/decaprenyl-phosphate alpha-N-acetylglucosaminyl 1-phosphate transferase [K02851; EC 2.7.8.33, 2.7.8.35]
- D7D94_07330: glycosyltransferase [K11936; EC 2.4.1.-]
- cysE (D7D94_06640): serine O-acetyltransferase [K00640; EC 2.3.1.30]
